A KEGG organism pathway
Organism: Bos indicus (zebu cattle) (Eukaryotes > Animals > Mammals > Artiodactyla)
Projected from a reference pathway through KEGG orthologs, so not all of it need apply to this organism.

## Reaction sequence 1
Step 1: Acetyl-[acyl-carrier protein] + Malonyl-[acyl-carrier protein] => Acetoacetyl-[acp]. Acetyl-[acyl-carrier protein] + Malonyl-[acyl-carrier protein] <=> Acetoacetyl-[acp] + CO2 + Acyl-carrier protein (R04355, EC 2.3.1.179, 2.3.1.85). Catalysed by fatty acid synthase, animal type: FASN (109573330); 3-oxoacyl-[acyl-carrier-protein] synthase II: OXSM (109553546).
Step 2: Acetoacetyl-[acp] <=> (3R)-3-Hydroxybutanoyl-[acyl-carrier protein]. (3R)-3-Hydroxybutanoyl-[acyl-carrier protein] + NADP+ <=> Acetoacetyl-[acp] + NADPH + H+ (R04533, EC 2.3.1.85, 1.1.1.-). Catalysed by fatty acid synthase, animal type: FASN; carbonyl reductase 4 / 3-oxoacyl-[acyl-carrier protein] reductase beta subunit: CBR4 (109562751).
Step 3: (3R)-3-Hydroxybutanoyl-[acyl-carrier protein] <=> But-2-enoyl-[acyl-carrier protein]. (3R)-3-Hydroxybutanoyl-[acyl-carrier protein] <=> But-2-enoyl-[acyl-carrier protein] + H2O (R04428, EC 2.3.1.85). Catalysed by fatty acid synthase, animal type: FASN.
Step 4: But-2-enoyl-[acyl-carrier protein] <=> Butyryl-[acp]. Butyryl-[acp] + NADP+ <=> But-2-enoyl-[acyl-carrier protein] + NADPH + H+ (R04430, EC 2.3.1.85, 1.3.1.-). Catalysed by fatty acid synthase, animal type: FASN; mitochondrial enoyl-[acyl-carrier protein] reductase / trans-2-enoyl-CoA reductase: MECR (109572703).
Step 5: Butyryl-[acp] + Malonyl-[acyl-carrier protein] => 3-Oxohexanoyl-[acp]. Butyryl-[acp] + Malonyl-[acyl-carrier protein] <=> 3-Oxohexanoyl-[acp] + CO2 + Acyl-carrier protein (R04952, EC 2.3.1.179, 2.3.1.85). Catalysed by fatty acid synthase, animal type: FASN; 3-oxoacyl-[acyl-carrier-protein] synthase II: OXSM.
Step 6: 3-Oxohexanoyl-[acp] <=> (3R)-3-Hydroxyhexanoyl-[acyl-carrier protein]. (3R)-3-Hydroxyhexanoyl-[acyl-carrier protein] + NADP+ <=> 3-Oxohexanoyl-[acp] + NADPH + H+ (R04953, EC 2.3.1.85, 1.1.1.-). Catalysed by fatty acid synthase, animal type: FASN; carbonyl reductase 4 / 3-oxoacyl-[acyl-carrier protein] reductase beta subunit: CBR4.
Step 7: (3R)-3-Hydroxyhexanoyl-[acyl-carrier protein] <=> trans-Hex-2-enoyl-[acp]. (3R)-3-Hydroxyhexanoyl-[acyl-carrier protein] <=> trans-Hex-2-enoyl-[acp] + H2O (R04954, EC 2.3.1.85). Catalysed by fatty acid synthase, animal type: FASN.
Step 8: trans-Hex-2-enoyl-[acp] <=> Hexanoyl-[acp]. Hexanoyl-[acp] + NADP+ <=> trans-Hex-2-enoyl-[acp] + NADPH + H+ (R04956, EC 2.3.1.85, 1.3.1.-). Catalysed by fatty acid synthase, animal type: FASN; mitochondrial enoyl-[acyl-carrier protein] reductase / trans-2-enoyl-CoA reductase: MECR.
Step 9: Hexanoyl-[acp] + Malonyl-[acyl-carrier protein] => 3-Oxooctanoyl-[acp]. Hexanoyl-[acp] + Malonyl-[acyl-carrier protein] <=> 3-Oxooctanoyl-[acp] + CO2 + Acyl-carrier protein (R04957, EC 2.3.1.179, 2.3.1.85). Catalysed by fatty acid synthase, animal type: FASN; 3-oxoacyl-[acyl-carrier-protein] synthase II: OXSM.
Step 10: 3-Oxooctanoyl-[acp] <=> (3R)-3-Hydroxyoctanoyl-[acyl-carrier protein]. (3R)-3-Hydroxyoctanoyl-[acyl-carrier protein] + NADP+ <=> 3-Oxooctanoyl-[acp] + NADPH + H+ (R04536, EC 2.3.1.85, 1.1.1.-). Catalysed by fatty acid synthase, animal type: FASN; carbonyl reductase 4 / 3-oxoacyl-[acyl-carrier protein] reductase beta subunit: CBR4.
Step 11: (3R)-3-Hydroxyoctanoyl-[acyl-carrier protein] <=> trans-Oct-2-enoyl-[acp]. (3R)-3-Hydroxyoctanoyl-[acyl-carrier protein] <=> trans-Oct-2-enoyl-[acp] + H2O (R04537, EC 2.3.1.85). Catalysed by fatty acid synthase, animal type: FASN.
Step 12: trans-Oct-2-enoyl-[acp] <=> Octanoyl-[acp]. Octanoyl-[acp] + NADP+ <=> trans-Oct-2-enoyl-[acp] + NADPH + H+ (R04959, EC 2.3.1.85, 1.3.1.-). Catalysed by fatty acid synthase, animal type: FASN; mitochondrial enoyl-[acyl-carrier protein] reductase / trans-2-enoyl-CoA reductase: MECR.
Step 13: Octanoyl-[acp] + Malonyl-[acyl-carrier protein] => 3-Oxodecanoyl-[acp]. Octanoyl-[acp] + Malonyl-[acyl-carrier protein] <=> 3-Oxodecanoyl-[acp] + CO2 + Acyl-carrier protein (R04960, EC 2.3.1.179, 2.3.1.85). Catalysed by fatty acid synthase, animal type: FASN; 3-oxoacyl-[acyl-carrier-protein] synthase II: OXSM.
Step 14: 3-Oxodecanoyl-[acp] <=> (3R)-3-Hydroxydecanoyl-[acyl-carrier protein]. (3R)-3-Hydroxydecanoyl-[acyl-carrier protein] + NADP+ <=> 3-Oxodecanoyl-[acp] + NADPH (R04534, EC 2.3.1.85, 1.1.1.-). Catalysed by fatty acid synthase, animal type: FASN; carbonyl reductase 4 / 3-oxoacyl-[acyl-carrier protein] reductase beta subunit: CBR4.
Step 15: (3R)-3-Hydroxydecanoyl-[acyl-carrier protein] <=> trans-Dec-2-enoyl-[acp]. (3R)-3-Hydroxydecanoyl-[acyl-carrier protein] <=> trans-Dec-2-enoyl-[acp] + H2O (R04535, EC 2.3.1.85). Catalysed by fatty acid synthase, animal type: FASN.
Step 16: trans-Dec-2-enoyl-[acp] <=> Decanoyl-[acp]. Decanoyl-[acp] + NADP+ <=> trans-Dec-2-enoyl-[acp] + NADPH + H+ (R04962, EC 2.3.1.85, 1.3.1.-). Catalysed by fatty acid synthase, animal type: FASN; mitochondrial enoyl-[acyl-carrier protein] reductase / trans-2-enoyl-CoA reductase: MECR.
Step 17: Decanoyl-[acp] + Malonyl-[acyl-carrier protein] => 3-Oxododecanoyl-[acp]. Decanoyl-[acp] + Malonyl-[acyl-carrier protein] <=> 3-Oxododecanoyl-[acp] + CO2 + Acyl-carrier protein (R04963, EC 2.3.1.179, 2.3.1.85). Catalysed by fatty acid synthase, animal type: FASN; 3-oxoacyl-[acyl-carrier-protein] synthase II: OXSM.
Step 18: 3-Oxododecanoyl-[acp] <=> (3R)-3-Hydroxydodecanoyl-[acyl-carrier protein]. (3R)-3-Hydroxydodecanoyl-[acyl-carrier protein] + NADP+ <=> 3-Oxododecanoyl-[acp] + NADPH + H+ (R04964, EC 2.3.1.85, 1.1.1.-). Catalysed by fatty acid synthase, animal type: FASN; carbonyl reductase 4 / 3-oxoacyl-[acyl-carrier protein] reductase beta subunit: CBR4.
Step 19: (3R)-3-Hydroxydodecanoyl-[acyl-carrier protein] <=> trans-Dodec-2-enoyl-[acp]. (3R)-3-Hydroxydodecanoyl-[acyl-carrier protein] <=> trans-Dodec-2-enoyl-[acp] + H2O (R04965, EC 2.3.1.85). Catalysed by fatty acid synthase, animal type: FASN.
Step 20: trans-Dodec-2-enoyl-[acp] <=> Dodecanoyl-[acyl-carrier protein]. Dodecanoyl-[acyl-carrier protein] + NADP+ <=> trans-Dodec-2-enoyl-[acp] + NADPH + H+ (R04725, EC 2.3.1.85, 1.3.1.-). Catalysed by fatty acid synthase, animal type: FASN; mitochondrial enoyl-[acyl-carrier protein] reductase / trans-2-enoyl-CoA reductase: MECR.
Step 21: Dodecanoyl-[acyl-carrier protein] + Malonyl-[acyl-carrier protein] => 3-Oxotetradecanoyl-[acp]. Dodecanoyl-[acyl-carrier protein] + Malonyl-[acyl-carrier protein] <=> 3-Oxotetradecanoyl-[acp] + CO2 + Acyl-carrier protein (R04726, EC 2.3.1.179, 2.3.1.85). Catalysed by fatty acid synthase, animal type: FASN; 3-oxoacyl-[acyl-carrier-protein] synthase II: OXSM.
Step 22: 3-Oxotetradecanoyl-[acp] <=> (3R)-3-Hydroxytetradecanoyl-[acyl-carrier protein]. (3R)-3-Hydroxytetradecanoyl-[acyl-carrier protein] + NADP+ <=> 3-Oxotetradecanoyl-[acp] + NADPH + H+ (R04566, EC 2.3.1.85, 1.1.1.-). Catalysed by fatty acid synthase, animal type: FASN; carbonyl reductase 4 / 3-oxoacyl-[acyl-carrier protein] reductase beta subunit: CBR4.
Step 23: (3R)-3-Hydroxytetradecanoyl-[acyl-carrier protein] <=> trans-Tetradec-2-enoyl-[acp]. (3R)-3-Hydroxytetradecanoyl-[acyl-carrier protein] <=> trans-Tetradec-2-enoyl-[acp] + H2O (R04568, EC 2.3.1.85). Catalysed by fatty acid synthase, animal type: FASN.
Step 24: trans-Tetradec-2-enoyl-[acp] <=> Tetradecanoyl-[acp]. Tetradecanoyl-[acp] + NADP+ <=> trans-Tetradec-2-enoyl-[acp] + NADPH + H+ (R04967, EC 2.3.1.85, 1.3.1.-). Catalysed by fatty acid synthase, animal type: FASN; mitochondrial enoyl-[acyl-carrier protein] reductase / trans-2-enoyl-CoA reductase: MECR.
Step 25: Tetradecanoyl-[acp] + Malonyl-[acyl-carrier protein] => 3-Oxohexadecanoyl-[acp]. Tetradecanoyl-[acp] + Malonyl-[acyl-carrier protein] <=> 3-Oxohexadecanoyl-[acp] + CO2 + Acyl-carrier protein (R04968, EC 2.3.1.179, 2.3.1.85). Catalysed by fatty acid synthase, animal type: FASN; 3-oxoacyl-[acyl-carrier-protein] synthase II: OXSM.
Step 26: 3-Oxohexadecanoyl-[acp] <=> (3R)-3-Hydroxypalmitoyl-[acyl-carrier protein]. (3R)-3-Hydroxypalmitoyl-[acyl-carrier protein] + NADP+ <=> 3-Oxohexadecanoyl-[acp] + NADPH + H+ (R04543, EC 2.3.1.85, 1.1.1.-). Catalysed by fatty acid synthase, animal type: FASN; carbonyl reductase 4 / 3-oxoacyl-[acyl-carrier protein] reductase beta subunit: CBR4.
Step 27: (3R)-3-Hydroxypalmitoyl-[acyl-carrier protein] <=> trans-Hexadec-2-enoyl-[acp]. (3R)-3-Hydroxypalmitoyl-[acyl-carrier protein] <=> trans-Hexadec-2-enoyl-[acp] + H2O (R04544, EC 2.3.1.85). Catalysed by fatty acid synthase, animal type: FASN.
Step 28: trans-Hexadec-2-enoyl-[acp] <=> Hexadecanoyl-[acp]. Hexadecanoyl-[acp] + NADP+ <=> trans-Hexadec-2-enoyl-[acp] + NADPH + H+ (R04970, EC 2.3.1.85, 1.3.1.-). Catalysed by fatty acid synthase, animal type: FASN; mitochondrial enoyl-[acyl-carrier protein] reductase / trans-2-enoyl-CoA reductase: MECR.

## Reaction sequence 2
Step 1: Acetyl-CoA <=> Malonyl-CoA. ATP + Acetyl-CoA + HCO3- <=> ADP + Orthophosphate + Malonyl-CoA (R00742, EC 6.4.1.2). Catalysed by acetyl-CoA carboxylase / biotin carboxylase 2: ACACB (109571092); acetyl-CoA carboxylase / biotin carboxylase 1: ACACA (109573799).
Step 2: Malonyl-CoA => Malonyl-[acyl-carrier protein]. Malonyl-CoA + Acyl-carrier protein <=> CoA + Malonyl-[acyl-carrier protein] (R01626, EC 2.3.1.39, 2.3.1.85). Catalysed by [acyl-carrier-protein] S-malonyltransferase: MCAT (109558638); fatty acid synthase, animal type: FASN.
Step 3: From the substrate of step 1: Acetyl-CoA => Acetyl-[acyl-carrier protein]. Acetyl-CoA + Acyl-carrier protein <=> CoA + Acetyl-[acyl-carrier protein] (R01624, EC 2.3.1.85). Catalysed by fatty acid synthase, animal type: FASN.
Step 4: Acetyl-[acyl-carrier protein] + Malonyl-[acyl-carrier protein] => Acetoacetyl-[acp]. Reaction R04355 (FASN, OXSM), as in step 1 of reaction sequence 1.

## Further reactions
- Hexadecanoic acid => Palmitoyl-CoA. ATP + Hexadecanoic acid + CoA <=> AMP + Palmitoyl-CoA + Diphosphate (R01280, EC 6.2.1.3). Catalysed by long-chain-fatty-acid---CoA ligase: ACSL5 (109553099), ACSL1 (109553317), ACSL4 (109555206), ACSL6 (109561824), ACSL3 (109571270); long-chain-fatty-acid---CoA ligase: ACSBG2 (109561701), ACSBG1 (109575733).
- Acyl-[acyl-carrier protein] + Malonyl-[acyl-carrier protein] => 3-Oxoacyl-[acyl-carrier protein]. Acyl-[acyl-carrier protein] + Malonyl-[acyl-carrier protein] <=> 3-Oxoacyl-[acyl-carrier protein] + CO2 + Acyl-carrier protein (R02768, EC 2.3.1.179). Catalysed by 3-oxoacyl-[acyl-carrier-protein] synthase II: OXSM.
- 3-Oxoacyl-[acyl-carrier protein] <=> (3R)-3-Hydroxyacyl-[acyl-carrier protein]. (3R)-3-Hydroxyacyl-[acyl-carrier protein] + NADP+ <=> 3-Oxoacyl-[acyl-carrier protein] + NADPH + H+ (R02767, EC 1.1.1.-). Catalysed by carbonyl reductase 4 / 3-oxoacyl-[acyl-carrier protein] reductase beta subunit: CBR4.
- trans-2,3-Dehydroacyl-[acyl-carrier protein] <=> Acyl-[acyl-carrier protein]. Acyl-[acyl-carrier protein] + NADP+ <=> trans-2,3-Dehydroacyl-[acyl-carrier protein] + NADPH + H+ (R01404, EC 1.3.1.-). Catalysed by fatty acid synthase, animal type: FASN; mitochondrial enoyl-[acyl-carrier protein] reductase / trans-2-enoyl-CoA reductase: MECR.
- Hexadecanoyl-[acp] + Malonyl-[acyl-carrier protein] => 3-Oxostearoyl-[acp]. Hexadecanoyl-[acp] + Malonyl-[acyl-carrier protein] <=> 3-Oxostearoyl-[acp] + Acyl-carrier protein + CO2 (R07762, EC 2.3.1.179). Catalysed by 3-oxoacyl-[acyl-carrier-protein] synthase II: OXSM.
- Octanoyl-[acp] => Octanoic acid. Octanoyl-[acp] + H2O <=> Acyl-carrier protein + Octanoic acid (R08157, EC 3.1.2.21). Catalysed by medium-chain acyl-[acyl-carrier-protein] hydrolase: OLAH (109567605).
- Decanoyl-[acp] => Decanoic acid. Decanoyl-[acp] + H2O <=> Acyl-carrier protein + Decanoic acid (R08158, EC 3.1.2.21). Catalysed by medium-chain acyl-[acyl-carrier-protein] hydrolase: OLAH.
- Dodecanoyl-[acyl-carrier protein] => Dodecanoic acid. Dodecanoyl-[acyl-carrier protein] + H2O <=> Acyl-carrier protein + Dodecanoic acid (R04014, EC 3.1.2.21). Catalysed by medium-chain acyl-[acyl-carrier-protein] hydrolase: OLAH.
- Tetradecanoyl-[acp] => Tetradecanoic acid. Tetradecanoyl-[acp] + H2O <=> Acyl-carrier protein + Tetradecanoic acid (R08159, EC 3.1.2.14). Catalysed by fatty acid synthase, animal type: FASN.
- Hexadecanoyl-[acp] => Hexadecanoic acid. Hexadecanoyl-[acp] + H2O <=> Acyl-carrier protein + Hexadecanoic acid (R01706, EC 2.3.1.85). Catalysed by fatty acid synthase, animal type: FASN.
- Malonyl-CoA + Acetyl-CoA => Long-chain fatty acid. Acetyl-CoA + n Malonyl-CoA + 2n NADPH + 2n H+ <=> Long-chain fatty acid + n CO2 + 2n NADP+ + (n+1) CoA + n H2O (R05188, EC 2.3.1.85). Catalysed by fatty acid synthase, animal type: FASN.
- Long-chain fatty acid => Long-chain acyl-CoA. ATP + Long-chain fatty acid + CoA <=> AMP + Diphosphate + Long-chain acyl-CoA (R00390, EC 6.2.1.3). Catalysed by long-chain-fatty-acid---CoA ligase: ACSL5, ACSL1, ACSL4, ACSL6, ACSL3; long-chain-fatty-acid---CoA ligase: ACSBG2, ACSBG1.
- Malonate => Malonyl-CoA. ATP + Malonate + CoA <=> AMP + Diphosphate + Malonyl-CoA (R12300, EC 6.2.1.76, 6.2.1.-). Catalysed by malonyl-CoA/methylmalonyl-CoA synthetase: ACSF3 (109572849).
- Long-chain acyl-[acyl-carrier protein] => Long-chain fatty acid. Long-chain acyl-[acyl-carrier protein] + H2O <=> Acyl-carrier protein + Long-chain fatty acid (R12329, EC 3.1.2.21). Catalysed by medium-chain acyl-[acyl-carrier-protein] hydrolase: OLAH.

## Other genes on the map
- HSD17B8 (109576549): estradiol 17-beta-dehydrogenase 8 [K13370; EC 1.1.1.62, 1.1.1.239]

This pathway is Fatty acid biosynthesis - Bos indicus (zebu cattle).
KEGG pathway biu00061
Class: Metabolism > Lipid metabolism

## Modules complete in this genome
- beta-Oxidation, acyl-CoA synthesis (M00086)
- Fatty acid biosynthesis, initiation (M00082)
- Fatty acid biosynthesis, elongation (M00083)
